# 473593 targets

Organism: Arabidopsis lyrata
Source: PlantRegMap
Method: promoter motif matches that lie in conserved elements or pass the FunTFBS conservation filter

Targets with a functional binding site (FunTFBS) (12):
335902, 343859, 477504, 479935, 487022, 908424, 916250, 916502, 918803, 928734, 935396, 952155

Targets with a motif in a conserved element (161):
946367, 312620, 488963, 887837, 473638, 483969, 941561, 324229, 936010, 936395, 480107, 932929, 928793, 341304, 320235, 896117, 486103, 480961, 915379, 888463, 495634, 470981, 932119, 480744, 320982,
921531, 496261, 494206, 913518, 928879, 936826, 934672, 470475, 929017, 312655, 483312, 487203, 479085, 951803, 933572, 483462, 354793, 919313, 492444, 341965, 950840, 950979, 321384, 935521, 900341,
912489, 490757, 482661, 473131, 901179, 925420, 490032, 479498, 943755, 948672, 488861, 470845, 475570, 922817, 940641, 921302, 474878, 482704, 938680, 938472, 322443, 944727, 477082, 489752, 496302,
490996, 939245, 488652, 325380, 488472, 941263, 484543, 488886, 473223, 491957, 932031, 485484, 894157, 476144, 482683, 936663, 474512, 921185, 482752, 482460, 481031, 484240, 938186, 357414, 495837,
950315, 941436, 936652, 477942, 935085, 484749, 929882, 496535, 916552, 489822, 924484, 894829, 947501, 495074, 489919, 894293, 892302, 482705, 493799, 484446, 493948, 492175, 484066, 313803, 909633,
921048, 951243, 490563, 491285, 945737, 482461, 945436, 927083, 949324, 472598, 323063, 931262, 324562, 317861, 489136, 926260, 470848, 928901, 902873, 911486, 357610, 486162, 472993, 486206, 483843,
922321, 325255, 936117, 933639, 486136, 470733, 920489, 936615, 479647, 327250, 343424
